Selenocysteinyl-tRNA(Sec) biosynthesis in Heliomicrobium undosum

Class: Aminoacyl-tRNA biosynthesis. Proteins placed by automatic annotation (unreviewed entries).

Sub-pathway: L-seryl-tRNA(Sec) from L-serine and tRNA(Sec)
Step 1 of 1: serine--tRNA ligase (EC 6.1.1.11). Genes: serS (GTO91_05405, A0A845KYV4)
  tRNA(Sec) + L-serine + ATP = L-seryl-tRNA(Sec) + AMP + diphosphate + H(+) [RHEA:42580]
  tRNA(Ser) + L-serine + ATP = L-seryl-tRNA(Ser) + AMP + diphosphate + H(+) [RHEA:12292]

Sub-pathway: selenocysteinyl-tRNA(Sec) from L-seryl-tRNA(Sec) (bacterial route)
Step 1 of 1: L-seryl-tRNA(Sec) selenium transferase (EC 2.9.1.1). Genes: selA (GTO91_03250, A0A845KZR9)
  L-seryl-tRNA(Sec) + selenophosphate + H(+) = L-selenocysteinyl-tRNA(Sec) + phosphate [RHEA:22728]
